Bacteriochlorophyll biosynthesis in Chamaesiphon polymorphus CCALA 037

Class: Porphyrin-containing compound metabolism. Proteins placed by automatic annotation (unreviewed entries).

Member: ferredoxin:protochlorophyllide reductase (ATP-dependent) (EC 1.3.7.7). Genes: chlB (C7B77_18215, A0A2T1GB26)
  chlorophyllide a + oxidized 2[4Fe-4S]-[ferredoxin] + 2 ADP + 2 phosphate = protochlorophyllide a + reduced 2[4Fe-4S]-[ferredoxin] + 2 ATP + 2 H2O [RHEA:28202]
